# Histidine metabolism - Halorubrum sp. PV6
KEGG pathway halp00340
Organism: Halorubrum sp. PV6 (Prokaryotes > Archaea > Methanobacteriota > Halorubrum)
Derived from the reference map by orthology, which does not show that the pathway is active here.
Class: Metabolism > Amino acid metabolism

Histidine biosynthesis, PRPP => histidine (module M00026, complete in this genome)
1. 5-Phospho-alpha-D-ribose 1-diphosphate <=> 1-(5-Phospho-D-ribosyl)-ATP. 1-(5-Phospho-D-ribosyl)-ATP + Diphosphate <=> ATP + 5-Phospho-alpha-D-ribose 1-diphosphate (R01071, EC 2.4.2.17). Catalysed by ATP phosphoribosyltransferase: DOS48_13220.
2. 1-(5-Phospho-D-ribosyl)-ATP => Phosphoribosyl-AMP. 1-(5-Phospho-D-ribosyl)-ATP + H2O <=> Phosphoribosyl-AMP + Diphosphate (R04035, EC 3.6.1.31). Catalysed by phosphoribosyl-ATP pyrophosphohydrolase: hisE (DOS48_01570).
3. Phosphoribosyl-AMP => 5-(5-Phospho-D-ribosylaminoformimino)-1-(5-phosphoribosyl)-imidazole-4-carboxamide. Phosphoribosyl-AMP + H2O <=> 5-(5-Phospho-D-ribosylaminoformimino)-1-(5-phosphoribosyl)-imidazole-4-carboxamide (R04037, EC 3.5.4.19). Catalysed by phosphoribosyl-AMP cyclohydrolase: DOS48_10495.
4. 5-(5-Phospho-D-ribosylaminoformimino)-1-(5-phosphoribosyl)-imidazole-4-carboxamide <=> N-(5'-Phospho-D-1'-ribulosylformimino)-5-amino-1-(5''-phospho-D-ribosyl)-4-imidazolecarboxamide (R04640, EC 5.3.1.16). Catalysed by phosphoribosylformimino-5-aminoimidazole carboxamide ribotide isomerase: DOS48_13470.
5. N-(5'-Phospho-D-1'-ribulosylformimino)-5-amino-1-(5''-phospho-D-ribosyl)-4-imidazolecarboxamide => D-erythro-1-(Imidazol-4-yl)glycerol 3-phosphate. N-(5'-Phospho-D-1'-ribulosylformimino)-5-amino-1-(5''-phospho-D-ribosyl)-4-imidazolecarboxamide + L-Glutamine <=> D-erythro-1-(Imidazol-4-yl)glycerol 3-phosphate + 1-(5'-Phosphoribosyl)-5-amino-4-imidazolecarboxamide + L-Glutamate (R04558, EC 4.3.2.10). Catalysed by imidazole glycerol-phosphate synthase subunit HisF: DOS48_02600; imidazole glycerol-phosphate synthase subunit HisH: DOS48_01315.
6. D-erythro-1-(Imidazol-4-yl)glycerol 3-phosphate => 3-(Imidazol-4-yl)-2-oxopropyl phosphate. D-erythro-1-(Imidazol-4-yl)glycerol 3-phosphate <=> 3-(Imidazol-4-yl)-2-oxopropyl phosphate + H2O (R03457, EC 4.2.1.19). Catalysed by imidazoleglycerol-phosphate dehydratase: DOS48_13485.
7. 3-(Imidazol-4-yl)-2-oxopropyl phosphate <=> L-Histidinol phosphate. L-Histidinol phosphate + 2-Oxoglutarate <=> 3-(Imidazol-4-yl)-2-oxopropyl phosphate + L-Glutamate (R03243, EC 2.6.1.9). Catalysed by histidinol-phosphate aminotransferase: DOS48_06405.
8. L-Histidinol phosphate => L-Histidinol. L-Histidinol phosphate + H2O <=> L-Histidinol + Orthophosphate (R03013, EC 3.1.3.15). Catalysed by histidinol-phosphatase (PHP family): DOS48_06465.
9. L-Histidinol => L-Histidinal. L-Histidinol + NAD+ <=> L-Histidinal + NADH + H+ (R03012, EC 1.1.1.23). Catalysed by histidinol dehydrogenase: hisD (DOS48_12530).
10. L-Histidinal => L-Histidine. L-Histidinal + H2O + NAD+ <=> L-Histidine + NADH + H+ (R01163, EC 1.1.1.23). Catalysed by histidinol dehydrogenase: hisD.

Further reactions
  Imidazole-4-acetaldehyde => Imidazole-4-acetate. Imidazole-4-acetaldehyde + NAD+ + H2O <=> Imidazole-4-acetate + NADH + H+ (R04065, EC 1.2.1.3). Catalysed by aldehyde dehydrogenase (NAD+): DOS48_04755, DOS48_13985, DOS48_13925.

Compounds on the reference map, across all species
L-Glutamate; 2-Oxoglutarate; L-Aspartate; 5-Phospho-alpha-D-ribose 1-diphosphate; L-Histidine; Carnosine; Histamine; N-Formimino-L-glutamate; Urocanate; L-Histidinol; N-Formyl-L-aspartate; N-Formyl-L-glutamate; L-Histidinol phosphate; N(pi)-Methyl-L-histidine; beta-Alanyl-N(pi)-methyl-L-histidine; 3-(Imidazol-4-yl)-2-oxopropyl phosphate; L-Histidinal; 1-(5-Phospho-D-ribosyl)-ATP; Phosphoribosyl-AMP; Imidazole-4-acetate; Imidazol-5-yl-pyruvate; N-Formimino-L-aspartate; 4-Imidazolone-5-propanoate; 1-(5-Phosphoribosyl)imidazole-4-acetate; D-erythro-1-(Imidazol-4-yl)glycerol 3-phosphate; 1-(5'-Phosphoribosyl)-5-amino-4-imidazolecarboxamide; 5-(5-Phospho-D-ribosylaminoformimino)-1-(5-phosphoribosyl)-imidazole-4-carboxamide; N-(5'-Phospho-D-1'-ribulosylformimino)-5-amino-1-(5''-phospho-D-ribosyl)-4-imidazolecarboxamide; N-Methylhistamine; Imidazole-4-acetaldehyde; (1-Ribosylimidazole)-4-acetate; 4-Imidazolone-5-acetate; 4-(beta-Acetylaminoethyl)imidazole; Hydantoin-5-propionate; Imidazole lactate; Ergothioneine; Thiourocanic acid; 4-Oxoglutaramate; Hercynine; Methylimidazole acetaldehyde; Methylimidazoleacetic acid; N-Carbamyl-L-glutamate; Isoglutamine; Formylisoglutamine; Dihydrourocanate; S-(Hercyn-2-yl)-L-cysteine S-oxide; gamma-L-Glutamyl-S-(hercyn-2-yl)-L-cysteine S-oxide

Modules complete in this genome
  Histidine biosynthesis, PRPP => histidine (M00026)

Related pathways
  Pentose phosphate pathway; Purine metabolism; Alanine, aspartate and glutamate metabolism
